Organism: Evansella cellulosilytica DSM 2522. Proteins placed by automatic annotation (unreviewed entries).

Sub-pathway: chorismate from D-erythrose 4-phosphate and phosphoenolpyruvate
Step 2 of 7: 3-dehydroquinate synthase (EC 4.2.3.4). Genes: aroB (Bcell_1874, E6TZG2)
  7-phospho-2-dehydro-3-deoxy-D-arabino-heptonate = 3-dehydroquinate + phosphate [RHEA:21968]
Step 3 of 7: 3-dehydroquinate dehydratase (EC 4.2.1.10). Genes: aroD (Bcell_2853, E6TX16)
  3-dehydroquinate = 3-dehydroshikimate + H2O [RHEA:21096]
Step 4 of 7: shikimate dehydrogenase (NADP(+)) (EC 1.1.1.25). Genes: aroE (Bcell_1568, E6TW08)
  shikimate + NADP(+) = 3-dehydroshikimate + NADPH + H(+) [RHEA:17737]
Step 5 of 7: shikimate kinase (EC 2.7.1.71). Genes: aroK (Bcell_1682, E6TWZ5)
  shikimate + ATP = 3-phosphoshikimate + ADP + H(+) [RHEA:13121]
Step 6 of 7: 3-phosphoshikimate 1-carboxyvinyltransferase (EC 2.5.1.19). Genes: aroA (Bcell_1883, E6TZH1)
  3-phosphoshikimate + phosphoenolpyruvate = 5-O-(1-carboxyvinyl)-3-phosphoshikimate + phosphate [RHEA:21256]
Step 7 of 7: chorismate synthase (EC 4.2.3.5). Genes: aroC (Bcell_1873, E6TZG1)
  5-O-(1-carboxyvinyl)-3-phosphoshikimate = chorismate + phosphate [RHEA:21020]

Pathway: chorismate biosynthesis (metabolic intermediate biosynthesis) in Evansella cellulosilytica DSM 2522.
